Organism: Anisakis simplex. Proteins placed by automatic annotation (unreviewed entries).

Other members. Genes: ASIM_LOCUS1084 (A0A0M3J101)

Pathway: protein lipoylation via exogenous pathway (protein modification) in Anisakis simplex.
